Nitrotoluene degradation in unclassified Succinivibrionaceae (metagenomic species pangenome msp_1463)
Subsystem of Gut microbiome atlas model msp_1463, a genome-scale metabolic model of unclassified Succinivibrionaceae (metagenomic species pangenome msp_1463). It holds 3 reactions.
The model file names no subsystems; reactions are grouped by the subsystem or pathway that their identifiers have in BiGG, VMH, KEGG or MetaCyc, so a group may be only a fragment of its pathway.

1. rxn07804, EC 1.-.-.-
   2 NADPH + 2 H+ + Trinitrotoluene -> H2O + 2 NADP + 4-Hydroxylamino-2,6-dinitrotoluene  (cytosol)

2. rxn07807, EC 1.-.-.-
   2 NADH + 2 H+ + Trinitrotoluene -> H2O + 2 NAD + 4-Hydroxylamino-2,6-dinitrotoluene  (cytosol)

3. rxn07832, EC 1.-.-.-
   2 NADH + 2 H+ + Trinitrotoluene <-> H2O + 2 NAD + 2-Hydroxylamino-4,6-dinitrotoluene  (cytosol)